# Mycolic acid biosynthesis - Enterocloster clostridioformis
KEGG pathway eclf00074
Organism: Enterocloster clostridioformis (Prokaryotes > Bacteria > Clostridia > Enterocloster)
Genes are placed on KEGG's reference pathway by orthology. The organism may not use every step.
Only part of this genome's gene assignments is listed here.
Class: Metabolism > Lipid metabolism

[Reactions]
* Apo-[acyl-carrier protein] => Acyl-carrier protein. CoA + Apo-[acyl-carrier protein] <=> Adenosine 3',5'-bisphosphate + Acyl-carrier protein (R01625, EC 2.7.8.7). Catalysed by holo-[acyl-carrier protein] synthase: acpS (QMP25_10410).
